Organism: Candidatus Korarchaeum cryptofilum OPF8, genome GCF_000019605.1 (Other_Archaea); 4 of 7 orthologous groups of one pathway present.

- NrdD, Anaerobic ribonucleoside-triphosphate reductase (COG1328; EC 1.1.98.6): KCR_RS00065 (WP_289230769.1, 82 aa), KCR_RS01420 (WP_012308928.1, 648 aa)
- Dcd, dCTP deaminase (COG0717; EC 3.5.4.13): KCR_RS00705 (WP_012308790.1, 177 aa)
- ThyX, Thymidylate synthase, FAD-dependent (COG1351; EC 2.1.1.148): KCR_RS01815 (WP_052568000.1, 295 aa)
- Tmk, Thymidylate kinase (COG0125; EC 2.7.4.9): KCR_RS06245 (WP_012309852.1, 191 aa)
Not found in this genome: Dut (COG0756), Dut2 (COG4508), ThyA (COG0207)

Pathway or system: Thymidylate biosynthesis.
